Organism: Brassica oleracea
Source: MapMan bin assignment (PLAZA 5.0)

Subgroup 1 (1):
BolC4t22966H

Subgroup 2 (1):
BolC7t42723H

Subgroup 3 (2):
BolC4t25559H, BolC4t27848H

MapMan bin: Amino acid metabolism > degradation > arginine > urease accessory protein activities
Identifier: 4.2.1.3
Parent bin: Amino acid metabolism > degradation > arginine
Child terms with annotated genes: Amino acid metabolism > degradation > arginine > urease accessory protein activities > urease accessory protein (ureD) (1); Amino acid metabolism > degradation > arginine > urease accessory protein activities > urease accessory protein (ureF) (1); Amino acid metabolism > degradation > arginine > urease accessory protein activities > urease accessory protein (ureG) (2)
